Glycolysis in Gudongella oleilytica W6

Genome GCF_004101785.1 (Tissierellia); 10 of 18 orthologous groups present.

- Pgi, Glucose-6-phosphate isomerase (COG0166; EC 5.3.1.9): EC328_RS09385 (WP_128426546.1, 434 aa)
  alpha-D-glucose 6-phosphate = beta-D-fructose 6-phosphate
- PfkA, 6-phosphofructokinase, ATP- or PPi-dependent (COG0205; EC 2.7.1.11;EC 2.7.1.90): EC328_RS02090 (WP_128425271.1, 405 aa), EC328_RS04015 (WP_128425606.1, 319 aa)
  beta-D-fructose 6-phosphate + ATP = beta-D-fructose 1,6-bisphosphate + ADP + H(+); beta-D-fructose 6-phosphate + diphosphate = beta-D-fructose 1,6-bisphosphate + phosphate + H(+)
- RbsK, 6-phosphofructokinase, ribokinase family (COG0524; EC 2.7.1.11): EC328_RS02005 (WP_128425255.1, 291 aa), EC328_RS09795 (WP_128426620.1, 316 aa)
  beta-D-fructose 6-phosphate + ATP = beta-D-fructose 1,6-bisphosphate + ADP + H(+)
- Fba, Fructose bisphosphate aldolase, class II (COG0191; EC 4.1.2.13): EC328_RS07650 (WP_128426227.1, 310 aa)
  beta-D-fructose 1,6-bisphosphate = D-glyceraldehyde 3-phosphate + dihydroxyacetone phosphate
- TpiA, Triosephosphate isomerase (COG0149; EC 5.3.1.1): EC328_RS08235 (WP_128426336.1, 255 aa)
  D-glyceraldehyde 3-phosphate = dihydroxyacetone phosphate
- GapA, Glyceraldehyde-3-phosphate dehydrogenase (COG0057; EC 1.2.1.12): EC328_RS08245 (WP_128426338.1, 335 aa)
  D-glyceraldehyde 3-phosphate + phosphate + NAD(+) = (2R)-3-phospho-glyceroyl phosphate + NADH + H(+)
- Pgk, 3-phosphoglycerate kinase (COG0126; EC 2.7.2.3): EC328_RS08240 (WP_128426337.1, 395 aa)
  (2R)-3-phosphoglycerate + ATP = (2R)-3-phospho-glyceroyl phosphate + ADP
- GpmI, Phosphoglycerate mutase, BPG-independent (COG0696; EC 5.4.2.12): EC328_RS08230 (WP_128426335.1, 510 aa)
  (2R)-2-phosphoglycerate = (2R)-3-phosphoglycerate
- Eno, Enolase (COG0148; EC 4.2.1.11): EC328_RS08225 (WP_128426334.1, 430 aa)
  (2R)-2-phosphoglycerate = phosphoenolpyruvate + H2O
- PykF, Pyruvate kinase (COG0469; EC 2.7.1.40): EC328_RS04020 (WP_128425607.1, 585 aa)
  pyruvate + ATP = phosphoenolpyruvate + ADP + H(+)
Not found in this genome: Glk (COG0837), Hxk (COG5026), OxdD (COG2140), Pfk2 (COG4809), Fba1 (COG3588), FbaB (COG1830), GpmA (COG0588), ApgM (COG3635)
